Organism: Pseudoxanthomonas suwonensis 11-1. Proteins placed by automatic annotation (unreviewed entries).

Sub-pathway: 3-deoxy-D-manno-octulosonate from D-ribulose 5-phosphate
Step 2 of 3: 3-deoxy-8-phosphooctulonate synthase (EC 2.5.1.55). Genes: kdsA (Psesu_2461, E6WW85)
  D-arabinose 5-phosphate + phosphoenolpyruvate + H2O = 3-deoxy-alpha-D-manno-2-octulosonate-8-phosphate + phosphate [RHEA:14053]

Pathway: 3-deoxy-D-manno-octulosonate biosynthesis (carbohydrate biosynthesis) in Pseudoxanthomonas suwonensis 11-1.
